A KEGG organism pathway
Organism: Candidatus Bipolaricaulis sibiricus (Prokaryotes > Bacteria > Bacteria incertae sedis > Bipolaricaulis)
Projected from a reference pathway through KEGG orthologs, so not all of it need apply to this organism.

[Reaction sequence 1]
Step 1: L-Serine <=> O-Acetyl-L-serine. L-Serine + Acetyl-CoA <=> O-Acetyl-L-serine + CoA (R00586, EC 2.3.1.30). Catalysed by serine O-acetyltransferase: BIP78_1384.
Step 2: O-Acetyl-L-serine + Hydrogen sulfide => L-Cysteine. O-Acetyl-L-serine + Hydrogen sulfide <=> L-Cysteine + Acetate (R00897, EC 2.5.1.47). Catalysed by cysteine synthase: BIP78_0903, BIP78_1385.

[Reaction sequence 2 (genes listed for only part of it)]
Step 1: L-Methionine => S-Adenosyl-L-methionine. Orthophosphate + Diphosphate + S-Adenosyl-L-methionine <=> ATP + L-Methionine + H2O (R00177, EC 2.5.1.6). Catalysed by S-adenosylmethionine synthetase: BIP78_0706.
Step 2: S-Adenosyl-L-methionine => S-Adenosyl-L-homocysteine. Reaction R04858. No gene is listed for this step.
Step 3: S-Adenosyl-L-homocysteine => L-Homocysteine. S-Adenosyl-L-homocysteine + H2O <=> Adenosine + L-Homocysteine (R00192, EC 3.13.2.1). Catalysed by adenosylhomocysteinase: BIP78_1115.
Step 4: L-Serine + L-Homocysteine => L-Cystathionine. Reaction R01290. No gene is listed for this step.

[Further reactions]
S-Adenosyl-L-methionine => S-Adenosylmethioninamine. S-Adenosyl-L-methionine + H+ <=> S-Adenosylmethioninamine + CO2 (R00178, EC 4.1.1.50). Catalysed by S-adenosylmethionine decarboxylase: BIP78_1090.
S-Adenosylmethioninamine => 5'-Methylthioadenosine. S-Adenosylmethioninamine + Putrescine <=> 5'-Methylthioadenosine + Spermidine (R01920, EC 2.5.1.16). Catalysed by spermidine synthase: BIP78_1091.
5'-Methylthioadenosine => 5'-S-Methyl-5'-thioinosine. 5'-Methylthioadenosine + H2O <=> 5'-S-Methyl-5'-thioinosine + Ammonia (R09660, EC 3.5.4.31). Catalysed by 5-methylthioadenosine/S-adenosylhomocysteine deaminase: BIP78_1568.
S-Inosyl-L-homocysteine => S-Adenosyl-L-homocysteine. S-Adenosyl-L-homocysteine + H2O <=> S-Inosyl-L-homocysteine + Ammonia (R00193, EC 3.5.4.28). Catalysed by 5-methylthioadenosine/S-adenosylhomocysteine deaminase: BIP78_1568.
3-Sulfino-L-alanine => 3-Sulfinylpyruvate. 3-Sulfino-L-alanine + 2-Oxoglutarate <=> 3-Sulfinylpyruvate + L-Glutamate (R02619, EC 2.6.1.1). Catalysed by aspartate aminotransferase: BIP78_0487.
L-Cysteine <=> Mercaptopyruvate. L-Cysteine + 2-Oxoglutarate <=> Mercaptopyruvate + Glutamate (R00896, EC 2.6.1.1). Catalysed by aspartate aminotransferase: BIP78_0487.
L-Cysteate <=> 3-Sulfopyruvate. L-Cysteate + 2-Oxoglutarate <=> 3-Sulfopyruvate + L-Glutamate (R02433, EC 2.6.1.1). Catalysed by aspartate aminotransferase: BIP78_0487.
L-Serine => Dehydroalanine. L-Serine <=> Dehydroalanine + H2O (R00590, EC 4.3.1.17). Catalysed by L-serine dehydratase: BIP78_1412.
3-Phosphonooxypyruvate <=> 3-Phospho-D-glycerate. 3-Phospho-D-glycerate + NAD+ <=> 3-Phosphonooxypyruvate + NADH + H+ (R01513, EC 1.1.1.95). Catalysed by D-3-phosphoglycerate dehydrogenase / 2-oxoglutarate reductase: BIP78_1168.
O-Phospho-L-serine => L-Cysteine. O-Phospho-L-serine + Hydrogen sulfide <=> L-Cysteine + Orthophosphate (R07274, EC 2.5.1.47). Catalysed by cysteine synthase: BIP78_0903, BIP78_1385.
L-Methionine S-oxide => L-Methionine. L-Methionine + Thioredoxin disulfide + H2O <=> L-Methionine S-oxide + Thioredoxin (R02025, EC 1.8.4.14). Catalysed by L-methionine (R)-S-oxide reductase: BIP78_1081.

Name of this pathway: Cysteine and methionine metabolism - Candidatus Bipolaricaulis sibiricus
KEGG pathway bih00270
Class: Metabolism > Amino acid metabolism

[Modules complete in this genome]
Cysteine biosynthesis, serine => cysteine (M00021)
